A KEGG organism pathway
Organism: Moraxella veridica (Prokaryotes > Bacteria > other Gammaproteobacteria > Moraxella)
Genes are placed on KEGG's reference pathway by orthology. The organism may not use every step.
Only part of this genome's gene assignments is listed here.

Reaction sequence 1 (genes listed for only part of it):
1) L-Aspartate => Iminoaspartate. L-Aspartate + Oxygen <=> Iminoaspartate + Hydrogen peroxide (R00481, EC 1.4.3.16). Catalysed by L-aspartate oxidase: nadB (ACE1C5_03920).
2) Iminoaspartate => Quinolinate. Quinolinate + 2 H2O + Orthophosphate <=> Iminoaspartate + Glycerone phosphate (R04292, EC 2.5.1.72). Catalysed by quinolinate synthase: nadA (ACE1C5_03915).
3) Quinolinate => Nicotinate D-ribonucleotide. Nicotinate D-ribonucleotide + Diphosphate + CO2 <=> Quinolinate + 5-Phospho-alpha-D-ribose 1-diphosphate (R03348, EC 2.4.2.19). Catalysed by nicotinate-nucleotide pyrophosphorylase (carboxylating): nadC (ACE1C5_03905).
4) Nicotinate D-ribonucleotide <=> Deamino-NAD+. ATP + Nicotinate D-ribonucleotide <=> Diphosphate + Deamino-NAD+ (R03005, EC 2.7.7.1, 2.7.7.18). Catalysed by nicotinate-nucleotide adenylyltransferase: nadD (ACE1C5_00430); HTH-type transcriptional regulator, transcriptional repressor of NAD biosynthesis genes: nadR (ACE1C5_08535).
5) Deamino-NAD+ => NAD+. Reaction R00189 or R00257.

Further reactions:
Nicotinate D-ribonucleotide <=> Nicotinate. Nicotinate D-ribonucleotide + Diphosphate + ADP + Orthophosphate <=> Nicotinate + 5-Phospho-alpha-D-ribose 1-diphosphate + ATP + H2O + H+ (R01724, EC 6.3.4.21). Catalysed by nicotinate phosphoribosyltransferase: pncB (ACE1C5_05640).
Deamino-NAD+ => Nicotinate D-ribonucleotide. Deamino-NAD+ + H2O <=> AMP + Nicotinate D-ribonucleotide (R03004, EC 3.6.1.22, 3.6.1.9). Catalysed by NAD+ diphosphatase: nudC (ACE1C5_04360); nucleoside triphosphate diphosphatase: mazG (ACE1C5_09570).
NAD+ => Nicotinamide D-ribonucleotide. NAD+ + H2O <=> AMP + Nicotinamide D-ribonucleotide (R00103, EC 3.6.1.22, 3.6.1.9). Catalysed by NAD+ diphosphatase: nudC; nucleoside triphosphate diphosphatase: mazG.
Nicotinamide D-ribonucleotide <=> NAD+. ATP + Nicotinamide D-ribonucleotide <=> Diphosphate + NAD+ (R00137, EC 2.7.7.1, 2.7.7.18). Catalysed by nicotinate-nucleotide adenylyltransferase: nadD; HTH-type transcriptional regulator, transcriptional repressor of NAD biosynthesis genes: nadR.
NAD+ <=> NADP+. NADPH + NAD+ <=> NADP+ + NADH (R00112, EC 1.6.1.1). Catalysed by NAD(P) transhydrogenase: sthA (ACE1C5_05435).
Nicotinamide-beta-riboside => Nicotinamide D-ribonucleotide. ATP + Nicotinamide-beta-riboside <=> ADP + Nicotinamide D-ribonucleotide (R02324, EC 2.7.1.22). Catalysed by HTH-type transcriptional regulator, transcriptional repressor of NAD biosynthesis genes: nadR.

Name of this pathway: Nicotinate and nicotinamide metabolism - Moraxella veridica
KEGG pathway mvf00760
Class: Metabolism > Metabolism of cofactors and vitamins
